Pathway: Phosphotransferase system (PTS) - Haematospirillum jordaniae
KEGG pathway hjo02060
Organism: Haematospirillum jordaniae (Prokaryotes > Bacteria > Alphaproteobacteria > Haematospirillum)
Genes are placed on KEGG's reference pathway by orthology. The organism may not use every step.
Class: Environmental Information Processing > Membrane transport

Interactions and regulation (reference wiring, genes placed by orthology):
* AY555_03035 [ptsI] activates AY555_03030 [ptsH] by phosphorylation.
* AY555_03030 [ptsH] activates AY555_03025 [manXa] by phosphorylation.
* AY555_03025 [manXa] is linked to D-Mannose 6-phosphate (relation type not given).
* D-Mannose is linked to AY555_03025 [manXa] (relation type not given).
* Nitrogen is linked to AY555_03040 [ptsN] (relation type not given).

Genes:
* AY555_03035: phosphoenolpyruvate--protein phosphotransferase [K08483; EC 2.7.3.9]
* AY555_03030: serine kinase [K02784]
* AY555_03025: PTS fructose transporter subunit IIA [K02793; EC 2.7.1.191]
* AY555_06820: peptidase [K08484; EC 2.7.3.9]
* AY555_03040: transcriptional regulator [K02806; EC 2.7.1.-]
